EMBL GEMs Frateuria aurantia DSM 6220: Cofactor and Prosthetic Group Biosynthesis
Organism: Frateuria aurantia DSM 6220
132 reactions and 114 genes.
The model file names no subsystems; reactions are grouped by the subsystem or pathway that their identifiers have in BiGG, VMH, KEGG or MetaCyc, so a group may be only a fragment of its pathway.

reaction | equation | compartment | EC | gene rule | PMID
4-aminobenzoate synthase | 4-amino-4-deoxychorismate → 4-Aminobenzoate + H+ + Pyruvate | cytosol | 4.1.3.38 | WP_014402835.1 or WP_014402836.1 | -
Dihydropteroate synthase | 4-Aminobenzoate + 6-hydroxymethyl-dihydropterin pyrophosphate → Dihydropteroate + Diphosphate | cytosol | 2.5.1.15 | WP_052317993.1 | -
Dihydrofolate synthase | ATP + Dihydropteroate + L-Glutamate → ADP + 7,8-Dihydrofolate + H+ + Phosphate | cytosol | 6.3.2.17 | WP_014403557.1 | -
Dihydrofolate reductase | 7,8-Dihydrofolate + H+ + NADPH ⇌ NADP+ + 5,6,7,8-Tetrahydrofolate | cytosol | 1.5.1.3 | WP_014402967.1 | -
1-deoxy-D-xylulose 5-phosphate synthase | Glyceraldehyde 3-phosphate + H+ + Pyruvate → CO2 + 1-deoxy-D-xylulose 5-phosphate | cytosol | 2.2.1.7 | WP_014403842.1 | -
1-deoxy-D-xylulose reductoisomerase | 1-deoxy-D-xylulose 5-phosphate + H+ + NADPH → 2-C-methyl-D-erythritol 4-phosphate + NADP+ | cytosol | 1.1.1.267 | WP_014402196.1 | -
2-C-methyl-D-erythritol 4-phosphate cytidylyltransferase | 2-C-methyl-D-erythritol 4-phosphate + CTP + H+ → 4-(cytidine 5'-diphospho)-2-C-methyl-D-erythritol + Diphosphate | cytosol | 2.7.7.60 | WP_014403275.1 | -
4-(cytidine 5'-diphospho)-2-C-methyl-D-erythritol kinase | 4-(cytidine 5'-diphospho)-2-C-methyl-D-erythritol + ATP → 2-phospho-4-(cytidine 5'-diphospho)-2-C-methyl-D-erythritol + ADP + H+ | cytosol | 2.7.1.148 | WP_014402085.1 | -
2-C-methyl-D-erythritol 2,4-cyclodiphosphate synthase | 2-phospho-4-(cytidine 5'-diphospho)-2-C-methyl-D-erythritol → 2-C-methyl-D-erythritol 2,4-cyclodiphosphate + CMP | cytosol | 4.6.1.12 | WP_014403274.1 | -
2C-methyl-D-erythritol 2,4 cyclodiphosphate dehydratase | 2-C-methyl-D-erythritol 2,4-cyclodiphosphate + NADH → 1-hydroxy-2-methyl-2-(E)-butenyl 4-diphosphate + H2O + NAD+ | cytosol | - | WP_014402321.1 | -
1-hydroxy-2-methyl-2-(E)-butenyl 4-diphosphate reductase (dmpp) | H+ + 1-hydroxy-2-methyl-2-(E)-butenyl 4-diphosphate + NADH → Dimethylallyl diphosphate + H2O + NAD+ | cytosol | 1.17.1.2 | WP_014402795.1 or WP_014403953.1 | -
Dimethylallyltranstransferase | Dimethylallyl diphosphate + Isopentenyl diphosphate → Geranyl diphosphate + Diphosphate | cytosol | 2.5.1.1 | WP_014404539.1 | -
Geranyltranstransferase | Geranyl diphosphate + Isopentenyl diphosphate → Farnesyl diphosphate + Diphosphate | cytosol | 2.5.1.10 | WP_014404539.1 | -
Heme O synthase | Farnesyl diphosphate + H2O + Protoheme → Heme O + Diphosphate | cytosol | 2.5.1.- | WP_052318005.1 | -
Octaprenyl pyrophosphate synthase | Farnesyl diphosphate + 5 Isopentenyl diphosphate → All-trans-Octaprenyl diphosphate + 5 Diphosphate | cytosol | 2.5.1.90 | WP_014404326.1 | -
1,4-dihydroxy-2-naphthoate octaprenyltransferase | 1,4-Dihydroxy-2-naphthoate + All-trans-Octaprenyl diphosphate → 2-Demethylmenaquinone 8 + CO2 + H+ + Diphosphate | cytosol | - | - | -
S-adenosylmethione:2-demethylmenaquinone methyltransferase | 2-Demethylmenaquinone 8 + S-Adenosyl-L-methionine → S-Adenosyl-L-homocysteine + H+ + Menaquinone 8 | cytosol | - | WP_014403777.1 or WP_014404562.1 | -
L-aspartate oxidase | L-Aspartate + Menaquinone 8 → H+ + Iminoaspartate + Menaquinol 8 | cytosol | - | - | -
Quinolinate synthase | Dihydroxyacetone phosphate + Iminoaspartate → 2 H2O + Phosphate + Quinolinate | cytosol | 2.5.1.72 | - | -
Nicotinate-nucleotide diphosphorylase (carboxylating) | 2 H+ + 5-Phospho-alpha-D-ribose 1-diphosphate + Quinolinate → CO2 + Nicotinate D-ribonucleotide + Diphosphate | cytosol | 2.4.2.19 | WP_014403617.1 | -
Hydroxybenzoate octaprenyltransferase | 4-Hydroxybenzoate + All-trans-Octaprenyl diphosphate → 3-Octaprenyl-4-hydroxybenzoate + Diphosphate | cytosol | 2.5.1.39 | WP_014401696.1 | -
Octaprenyl-hydroxybenzoate decarboxylase | 3-Octaprenyl-4-hydroxybenzoate + H+ → 2-Octaprenylphenol + CO2 | cytosol | 4.1.1.98 | WP_014403526.1 or WP_014403527.1 or (WP_014403526.1 and WP_014403527.1) | -
2-Octaprenylphenol hydroxylase | 2-Octaprenylphenol + 0.5 O2 → 2-Octaprenyl-6-hydroxyphenol | cytosol | - | WP_052318011.1 | -
Undecaprenyl diphosphate synthase | Farnesyl diphosphate + 8 Isopentenyl diphosphate → 8 Diphosphate + Undecaprenyl diphosphate | cytosol | 2.5.1, 2.5.1.31, 2.5.1. | WP_014402198.1 | -
Isopentenyl-diphosphate D-isomerase | Isopentenyl diphosphate ⇌ Dimethylallyl diphosphate | cytosol | 5.3.3.2 | WP_014404530.1 | -
1-hydroxy-2-methyl-2-(E)-butenyl 4-diphosphate reductase (ipdp) | H+ + 1-hydroxy-2-methyl-2-(E)-butenyl 4-diphosphate + NADH → H2O + Isopentenyl diphosphate + NAD+ | cytosol | 1.17.1.2 | WP_014402795.1 or WP_014403953.1 | -
Pyridoxine 5'-phosphate synthase | 1-deoxy-D-xylulose 5-phosphate + NAD+ + O-Phospho-4-hydroxy-L-threonine → CO2 + H+ + 2 H2O + NADH + Pyridoxine 5'-phosphate + Phosphate | cytosol | - | - | -
Pyridoxine 5'-phosphate oxidase | O2 + Pyridoxine 5'-phosphate → Hydrogen peroxide + Pyridoxal 5'-phosphate | cytosol | 1.4.3.5 | WP_041270368.1 or WP_041270613.1 | -
D-alanine transaminase | D-Alanine + Pyridoxal 5'-phosphate → Pyridoxamine 5'-phosphate + Pyruvate | cytosol | - | WP_014401939.1 or WP_014403776.1 or (WP_014401939.1 and WP_014403776.1) | -
Hypothetical enyme | H2O + Pyridoxamine 5'-phosphate → Phosphate + Pyridoxamine | cytosol | 3.1.3.74 | - | -
Pyridoxamine 5'-phosphate oxidase | H2O + O2 + Pyridoxamine 5'-phosphate → Hydrogen peroxide + Ammonium + Pyridoxal 5'-phosphate | cytosol | 1.4.3.5 | WP_041270368.1 or WP_041270613.1 | -
Alanine transaminase | L-Alanine + Pyridoxal 5'-phosphate → Pyridoxamine 5'-phosphate + Pyruvate | cytosol | - | WP_014401939.1 or WP_014403776.1 or (WP_014401939.1 and WP_014403776.1) | -
Pyridoxal 5-phosphate phosphatase | H2O + Pyridoxal 5'-phosphate → Phosphate + Pyridoxal | cytosol | 3.1.3.74 | WP_014402110.1 | -
Pyridoxal kinase | ATP + Pyridoxal → ADP + H+ + Pyridoxal 5'-phosphate | cytosol | 2.7.1.35 | - | -
Thiazole phosphate synthesis | ATP + L-Cysteine + 1-deoxy-D-xylulose 5-phosphate + L-Tyrosine → 4-Methyl-5-(2-phosphoethyl)-thiazole + L-Alanine + AMP + CO2 + H+ + H2O + Diphosphate + 4-Hydroxy-benzyl alcohol | cytosol | - | WP_014401949.1 or WP_014402941.1 | -
Thiamine-phosphate diphosphorylase | 2-Methyl-4-amino-5-hydroxymethylpyrimidine diphosphate + 4-Methyl-5-(2-phosphoethyl)-thiazole + H+ → Diphosphate + Thiamin monophosphate | cytosol | 2.5.1.3 | WP_014402942.1 | -
Thiamine-phosphate kinase | ATP + Thiamin monophosphate → ADP + Thiamine diphosphate | cytosol | 2.7.4.16 | WP_014401949.1 | -
Thiamin pyrophosphatase | H2O + Thiamine diphosphate → H+ + Phosphate + Thiamin monophosphate | cytosol | 3.6.1.15 | WP_014402650.1 | -
S-adenosylmethione:2-demthylmenaquinole methyltransferase (menaquinone 8) | 2-Demethylmenaquinol 8 + S-Adenosyl-L-methionine → S-Adenosyl-L-homocysteine + H+ + Menaquinol 8 | cytosol | 2.1.1.163 | WP_014404562.1 | -
4-amino-2-methyl-5-phosphomethylpyrimidine synthetase | 5-amino-1-(5-phospho-D-ribosyl)imidazole + H2O → 4-Amino-2-methyl-5-phosphomethylpyrimidine + 2 Formate + 4 H+ | cytosol | - | WP_014402938.1 | -
Phosphomethylpyrimidine kinase | 4-Amino-2-methyl-5-phosphomethylpyrimidine + ATP → 2-Methyl-4-amino-5-hydroxymethylpyrimidine diphosphate + ADP | cytosol | 2.7.4.7 | WP_083841138.1 | -
2-Methyl-4-amino-5-hydroxymethylpyrimidine diphosphatase | 2-Methyl-4-amino-5-hydroxymethylpyrimidine diphosphate + H2O → 4-Amino-2-methyl-5-phosphomethylpyrimidine + H+ + Phosphate | cytosol | - | WP_014402110.1 or WP_014402650.1 | -
4-amino-2-methyl-5-phosphomethylpyrimidine synthetase | 5-amino-1-(5-phospho-D-ribosyl)imidazole + H2O + NAD+ → 4-Amino-2-methyl-5-phosphomethylpyrimidine + 2 Formate + 3 H+ + NADH | cytosol | - | WP_014402938.1 | -
Aspartate 1-decarboxylase | L-Aspartate + H+ → Beta-Alanine + CO2 | cytosol | 4.1.1.15 | WP_014403894.1 or WP_014403960.1 | -
Pantothenate synthase | Beta-Alanine + ATP + (R)-Pantoate → AMP + H+ + (R)-Pantothenate + Diphosphate | cytosol | 6.3.2.1 | WP_014403895.1 | -
Pantothenate kinase | ATP + (R)-Pantothenate → D-4'-Phosphopantothenate + ADP + H+ | cytosol | 2.7.1.33 | WP_014403799.1 | -
Phosphopantothenate-cysteine ligase | D-4'-Phosphopantothenate + CTP + L-Cysteine → N-((R)-4-Phosphopantothenoyl)-L-cysteine + CMP + H+ + Diphosphate | cytosol | 6.3.2.5 | WP_014404589.1 | -
Phosphopantothenoylcysteine decarboxylase | N-((R)-4-Phosphopantothenoyl)-L-cysteine + H+ → CO2 + Pantetheine 4'-phosphate | cytosol | 4.1.1.36 | WP_014404589.1 | -
Pantetheine-phosphate adenylyltransferase | ATP + H+ + Pantetheine 4'-phosphate → Dephospho-CoA + Diphosphate | cytosol | 2.7.7.3 | WP_014401765.1 | -
Dephospho-CoA kinase | ATP + Dephospho-CoA → ADP + CoA + H+ | cytosol | 2.7.1.24 | WP_014402636.1 | -
Biotin synthase (ala-L producing) | L-Cysteine + Dethiobiotin → L-Alanine + Biotin + 2 H+ | cytosol | - | WP_014401679.1 | -
Biotin synthase | Dethiobiotin + 2 Sulfur ⇌ Biotin + Hydrogen sulfide | cytosol | 2.8.1.6 | - | -
Biotin synthase | S-Adenosyl-L-methionine + Dethiobiotin + Sulfur → Biotin + 5'-Deoxyadenosine + H+ + L-Methionine | cytosol | 2.8.1.6 | WP_014401679.1 | -
5'-deoxyadenosine nuclosidase | 5'-Deoxyadenosine + H2O → 5'-deoxyribose + Adenine | cytosol | - | - | -
3,4-Dihydroxy-2-butanone-4-phosphate synthase | D-Ribulose 5-phosphate → 3,4-dihydroxy-2-butanone 4-phosphate + Formate + H+ | cytosol | 4.1.99.12 | WP_014401945.1 | -
Riboflavin synthase | 4-(1-D-Ribitylamino)-5-aminouracil + 3,4-dihydroxy-2-butanone 4-phosphate → 6,7-Dimethyl-8-(1-D-ribityl)lumazine + 2 H2O + Phosphate | cytosol | 2.5.1.78 | WP_014401947.1 | -
Riboflavin synthase | 2 6,7-Dimethyl-8-(1-D-ribityl)lumazine → 4-(1-D-Ribitylamino)-5-aminouracil + Riboflavin | cytosol | 2.5.1.9 | WP_014401944.1 | -
Riboflavin kinase | ATP + Riboflavin → ADP + FMN + H+ | cytosol | 2.7.1.26 | WP_014403956.1 or WP_014404026.1 | -
FMN adenylyltransferase | ATP + FMN + H+ → FAD + Diphosphate | cytosol | 2.7.7.2 | WP_014403956.1 | -
FMN reductase | FMN + H+ + NADH → Reduced FMN + NAD+ | cytosol | 1.5.1.42 | WP_014401732.1 or WP_014401926.1 or WP_014403948.1 | -
FMN reductase | FMN + H+ + NADPH → Reduced FMN + NADP+ | cytosol | 1.5.1.39 | WP_014401732.1 or WP_014401926.1 | -
1-Deoxy-D-xylulose kinase | ATP + 1-deoxy-D-xylulose → ADP + 1-deoxy-D-xylulose 5-phosphate + H+ | cytosol | 2.7.1 | WP_014401848.1 | -
Erythrose 4-phosphate dehydrogenase | D-Erythrose 4-phosphate + H2O + NAD+ ⇌ 4-Phospho-D-erythronate + 2 H+ + NADH | cytosol | 1.2.1.72 | WP_014401886.1 | -
Erythronate 4-phosphate (4per) dehydrogenase | 4-Phospho-D-erythronate + NAD+ ⇌ H+ + NADH + 2-Oxo-3-hydroxy-4-phosphobutanoate | cytosol | 1.1.1.290 | - | -
O-Phospho-4-hydroxy-L-threonine:2-oxoglutarate aminotransferase | L-Glutamate + 2-Oxo-3-hydroxy-4-phosphobutanoate ⇌ 2-Oxoglutarate + O-Phospho-4-hydroxy-L-threonine | cytosol | 2.6.1.52 | WP_014402656.1 | -
4-Hydroxy-L-threonine synthase | H2O + O-Phospho-4-hydroxy-L-threonine → 4-Hydroxy-L-threonine + Phosphate | cytosol | 4.2.3.1 | WP_014404519.1 | -
4-Hydroxy-L-threonine kinase | 4-Hydroxy-L-threonine + ATP → ADP + H+ + O-Phospho-4-hydroxy-L-threonine | cytosol | 2.7.1 | WP_014404518.1 | -
FAD reductase | FAD + H+ + NADH → FADH2 + NAD+ | cytosol | 1.5.1.45 | WP_014401926.1 | -
Fe(III) reduction | FADH2 + 2 Fe3+ → FAD + 2 Fe2+ + 2 H+ | cytosol | - | WP_014401926.1 | -
Ferrochelatase | Fe2+ + Protoporphyrin → 2 H+ + Protoheme | cytosol | 4.99.1.1 | WP_014404340.1 | -
SUF [2Fe-2S] Synthesis II | ATP + FADH2 + 2 Fe2+ + H2O + SufBCD with bound [2Fe-2S] cluster + 2 SufSE with bound sulfur → ADP + FAD + 7 H+ + Phosphate + SufBCD with two bound [2Fe-2S] clusters + 2 SufSE sulfur acceptor complex | cytosol | - | - | -
SUF [4Fe-4S] Reduction | FADH2 + 2 H+ + SufBCD with two bound [2Fe-2S] clusters → FAD + SufBCD with bound [4Fe-4S] cluster | cytosol | - | WP_014403411.1 and WP_014403412.1 and WP_014403413.1 | -
SUF [4Fe-4S] Transfer | 4 H+ + SufBCD with bound [4Fe-4S] cluster → [4Fe-4S] iron-sulfur cluster + SufBCD scaffold complex | cytosol | - | WP_014403301.1 and WP_014403411.1 and WP_014403412.1 and WP_014403413.1 | -
Lipoate synthase | [4Fe-4S] iron-sulfur cluster + 2 S-Adenosyl-L-methionine + H+ + NAD+ + Octanoate (protein bound) → [2Fe-2S] iron-sulfur cluster + 2 5'-Deoxyadenosine + 2 Fe2+ + Lipoate (protein bound) + 2 L-Methionine + NADH | cytosol | - | WP_014402072.1 | -
Biotin synthase | [2Fe-2S] iron-sulfur cluster + S-Adenosyl-L-methionine + Dethiobiotin → [2Fe-1S] desulfurated iron-sulfur cluster + Biotin + 5'-Deoxyadenosine + H+ + L-Methionine | cytosol | - | WP_014401679.1 | -
SUF [2Fe-2S] regeneration | [2Fe-1S] desulfurated iron-sulfur cluster + ATP + H2O + SufBCD scaffold complex + SufSE with bound sulfur → ADP + 5 H+ + Phosphate + SufBCD with bound [2Fe-2S] cluster + SufSE sulfur acceptor complex | cytosol | - | WP_014403410.1 and WP_014403411.1 and WP_014403412.1 and WP_014403413.1 and WP_014403505.1 | -
SUF [2Fe-2S] Transfer | 4 H+ + SufBCD with bound [2Fe-2S] cluster → [2Fe-2S] iron-sulfur cluster + SufBCD scaffold complex | cytosol | - | WP_014403301.1 and WP_014403411.1 and WP_014403412.1 and WP_014403413.1 | -
SUF Cysteine desulfuration | L-Cysteine + SufSE sulfur acceptor complex → L-Alanine + SufSE with bound sulfur | cytosol | - | WP_014403410.1 and WP_014403505.1 | -
Sirohydrochlorin ferrochelatase | Fe2+ + Sirohydrochlorin → 3 H+ + Siroheme | cytosol | 4.99.1.4 | WP_014404258.1 | -
GDP diphosphokinase | ATP + GDP → AMP + H+ + Guanosine 3',5'-bis(diphosphate) | cytosol | 2.7.6.5 | WP_014401915.1 or WP_014402303.1 | -
Guanosine-3',5'-bis(diphosphate) 3'-diphosphatase | H2O + Guanosine 3',5'-bis(diphosphate) → GDP + Diphosphate | cytosol | 3.1.7.2 | WP_014401915.1 | -
Gamma-glutamylcysteine synthetase | ATP + L-Cysteine + L-Glutamate → ADP + Gamma-L-Glutamyl-L-cysteine + H+ + Phosphate | cytosol | 6.3.2.2 | - | -
Glutathione synthetase | ATP + Gamma-L-Glutamyl-L-cysteine + Glycine → ADP + Reduced glutathione + H+ + Phosphate | cytosol | 6.3.2.3 | WP_014403694.1 | -
Formaldehyde glutathione ligase (spontaneous) | Formaldehyde + Reduced glutathione ⇌ Hydroxymethylglutathione | cytosol | 4.4.1.22 | none (spontaneous) | -
Formaldehyde dehydrogenase | Hydroxymethylglutathione + NAD+ ⇌ S-Formylglutathione + H+ + NADH | cytosol | 1.1.1, 1.1.1.284 | WP_014402661.1 | -
S-Formylglutathione hydralase | S-Formylglutathione + H2O → Formate + Reduced glutathione + H+ | cytosol | 3.1.2.12 | WP_014403567.1 | -
Glutathione oxidoreductase | Oxidized glutathione + H+ + NADPH ⇌ 2 Reduced glutathione + NADP+ | cytosol | 1.8.1.7 | WP_014403053.1 | -
Glutathione hydralase (periplasmic) | Reduced glutathione + H2O → Cys-Gly + L-Glutamate | periplasm | 3.4.19, 3.4.19.13 | WP_014403099.1 | -
GTP cyclohydrolase I | GTP + H2O → 2-Amino-4-hydroxy-6-(erythro-1,2,3-trihydroxypropyl)dihydropteridine triphosphate + Formate + H+ | cytosol | 3.5.4.16 | WP_014403333.1 or WP_014404306.1 | -
Dihydroneopterin triphosphate pyrophosphatase | 2-Amino-4-hydroxy-6-(erythro-1,2,3-trihydroxypropyl)dihydropteridine triphosphate + H2O → Dihydroneopterin monophosphate + H+ + Diphosphate | cytosol | 3.6.1.67 | WP_014402500.1 or WP_014402609.1 or WP_014402635.1 or WP_014404396.1 | -
Dihydroneopterin monophosphate dephosphorylase | Dihydroneopterin monophosphate + H2O → Dihydroneopterin + Phosphate | cytosol | 3.6.1.- | WP_014402609.1 or WP_014404396.1 | -
Dihydroneopterin aldolase reversible | Dihydroneopterin ⇌ 6-hydroxymethyl dihydropterin + Glycolaldehyde | cytosol | 4.1.2.25 | WP_014404073.1 | -
6-hydroxymethyl-dihydropterin pyrophosphokinase | 6-hydroxymethyl dihydropterin + ATP → 6-hydroxymethyl-dihydropterin pyrophosphate + AMP + H+ | cytosol | 2.7.6.3 | WP_014403897.1 or WP_014404071.1 | -
GTP cyclohydrolase II (25drapp) | GTP + 3 H2O → 2,5-Diamino-6-(ribosylamino)-4-(3H)-pyrimidinone 5'-phosphate + Formate + 2 H+ + Diphosphate | cytosol | 3.5.4.25 | - | -
Diaminohydroxyphosphoribosylaminopryrimidine deaminase (25drapp) | 2,5-Diamino-6-(ribosylamino)-4-(3H)-pyrimidinone 5'-phosphate + H+ + H2O → 5-Amino-6-(5'-phosphoribosylamino)uracil + Ammonium | cytosol | 3.5.4.26 | WP_014401941.1 | -
5-amino-6-(5-phosphoribosylamino)uracil reductase | 5-Amino-6-(5'-phosphoribosylamino)uracil + H+ + NADPH → 5-Amino-6-(5'-phosphoribitylamino)uracil + NADP+ | cytosol | 1.1.1.193 | WP_014401941.1 | -
Pyrimidine phosphatase | 5-Amino-6-(5'-phosphoribitylamino)uracil + H2O → 4-(1-D-Ribitylamino)-5-aminouracil + Phosphate | cytosol | 3.1.3.- | WP_014401606.1 | -
GTP diphosphokinase | ATP + GTP → AMP + Guanosine 3'-diphosphate 5'-triphosphate + H+ | cytosol | 2.7.6.5 | WP_014402303.1 or WP_014402873.1 | -
Guanosine 3'-diphosphate 5'-triphosphate 3'-diphosphatase | Guanosine 3'-diphosphate 5'-triphosphate + H2O → GTP + Diphosphate | cytosol | 3.1.7.2 | WP_014401915.1 | -
Guanosine-5'-triphosphate,3'-diphosphate diphosphatase | Guanosine 3'-diphosphate 5'-triphosphate + H2O → H+ + Phosphate + Guanosine 3',5'-bis(diphosphate) | cytosol | 3.6.1.40 | WP_014403913.1 | -
Hydroxymethylpyrimidine kinase (ATP) | 4-Amino-5-hydroxymethyl-2-methylpyrimidine + ATP → 4-Amino-2-methyl-5-phosphomethylpyrimidine + ADP + H+ | cytosol | 2.7.1.49 | WP_083841138.1 | -
Isochorismate synthase | Chorismate ⇌ Isochorismate | cytosol | 5.4.4.2 | - | -
Isochorismatase | H2O + Isochorismate → 2,3-Dihydro-2,3-dihydroxybenzoate + Pyruvate | cytosol | 3.3.2.1 | - | -
2,3-dihydro-2,3-dihydroxybenzoate dehydrogenase | 2,3-Dihydro-2,3-dihydroxybenzoate + NAD+ ⇌ 2,3-Dihydroxybenzoate + H+ + NADH | cytosol | 1.3.1.28 | WP_041270736.1 | -
2,3-dihydroxybenzoate adenylate synthase | 2,3-Dihydroxybenzoate + ATP + H+ → (2,3-Dihydroxybenzoyl)adenylate + Diphosphate | cytosol | 2.7.7.58 | - | -
Enterochelin synthase | 3 (2,3-Dihydroxybenzoyl)adenylate + 3 L-seryl-AMP → 6 AMP + Enterochelin + 9 H+ | cytosol | - | WP_041271081.1 | -
Lipoyl(octanoyl) transferase | H+ + Octanoyl-ACP (n-C8:0ACP) → Acyl carrier protein + Octanoate (protein bound) | cytosol | - | WP_014402071.1 | -
3-methyl-2-oxobutanoate hydroxymethyltransferase | 3-Methyl-2-oxobutanoate + H2O + 5,10-Methylenetetrahydrofolate → 2-Dehydropantoate + 5,6,7,8-Tetrahydrofolate | cytosol | 2.1.2.11 | WP_014403896.1 | -
2-dehydropantoate 2-reductase | 2-Dehydropantoate + H+ + NADPH → NADP+ + (R)-Pantoate | cytosol | 1.1.1.169 | WP_014402301.1 or WP_014404524.1 | -
NAD diphosphatase | H2O + NAD+ → AMP + 2 H+ + NMN | cytosol | 3.6.1.9 | WP_014403393.1 or WP_014404400.1 | -
NAD kinase | ATP + NAD+ → ADP + H+ + NADP+ | cytosol | 2.7.1.23 | WP_014403283.1 | -
NAD nucleosidase | H2O + NAD+ → ADPribose + H+ + Nicotinamide | cytosol | 3.5.1.- | - | -
Nicotinamidase | H2O + Nicotinamide → Nicotinate + Ammonium | cytosol | 3.5.1.19 | WP_014403180.1 or WP_014404006.1 | -
Nicotinic acid mononucleotide pyrophosphorylase | ATP + H2O + Nicotinate + 5-Phospho-alpha-D-ribose 1-diphosphate → ADP + Nicotinate D-ribonucleotide + Phosphate + Diphosphate | cytosol | 6.3.4.21 | WP_014402587.1 | -
NAD synthase (nh3) | ATP + Deamino-NAD+ + Ammonium → AMP + H+ + NAD+ + Diphosphate | cytosol | 6.3.1.5 | WP_014404230.1 | -
Nmn hydrolysis | H2O + NMN → Phosphate + N Ribosylnicotinamide C11H15N2O5 | extracellular space | 3.1.3.5 | WP_014401697.1 | -
(L-seryl)adenylate synthase | ATP + H+ + L-Serine ⇌ Diphosphate + L-seryl-AMP | cytosol | - | WP_083841102.1 | -
O-succinylbenzoate-CoA synthase | 2-Succinyl-6-hydroxy-2,4-cyclohexadiene-1-carboxylate → H2O + O-Succinylbenzoate | cytosol | 4.2.1.113 | - | -
O-succinylbenzoate-CoA ligase | ATP + CoA + O-Succinylbenzoate → AMP + Diphosphate + O-Succinylbenzoyl-CoA | cytosol | 6.2.1.26 | WP_083841201.1 | -
Naphthoate synthase | O-Succinylbenzoyl-CoA → CoA + 1,4-Dihydroxy-2-naphthoate | cytosol | 4.1.3.36 | WP_014401635.1 | -
Coproporphyrinogen oxidase (O2 required) | Coproporphyrinogen III + 2 H+ + O2 → 2 CO2 + 2 H2O + Protoporphyrinogen IX | cytosol | 1.3.3.3 | WP_014401590.1 | -
Protoporphyrinogen oxidase (aerobic) | 1.5 O2 + Protoporphyrinogen IX → 3 H2O + Protoporphyrin | cytosol | 1.3.3.4 | WP_014403844.1 | -
Oxygen Independent coproporphyrinogen-III oxidase | 2 S-Adenosyl-L-methionine + Coproporphyrinogen III → 2 CO2 + 2 5'-Deoxyadenosine + 2 L-Methionine + Protoporphyrinogen IX | cytosol | 1.3.99.22 | WP_014401903.1 | -
Glutamate-1-semialdehyde aminotransferase | L-Glutamate 1-semialdehyde ⇌ 5-Amino-4-oxopentanoate | cytosol | 5.4.3.8 | WP_014402005.1 | -
Porphobilinogen synthase | 2 5-Amino-4-oxopentanoate → H+ + 2 H2O + Porphobilinogen | cytosol | 4.2.1.24 | WP_014404482.1 | -
Hydroxymethylbilane synthase | H2O + 4 Porphobilinogen → Hydroxymethylbilane + 4 Ammonium | cytosol | 4.3.1.8 | WP_041271274.1 | -
Uroporphyrinogen-III synthase | Hydroxymethylbilane → H2O + Uroporphyrinogen III | cytosol | 4.2.1.75 | WP_083841244.1 | -
Uroporphyrinogen methyltransferase | 2 S-Adenosyl-L-methionine + Uroporphyrinogen III → 2 S-Adenosyl-L-homocysteine + Dihydrosirohydrochlorin + H+ | cytosol | 2.1.1.107 | WP_014404258.1 | -
Sirohydrochlorin dehydrogenase (NAD) | Dihydrosirohydrochlorin + NAD+ → H+ + NADH + Sirohydrochlorin | cytosol | 1.3.1.76 | WP_014404258.1 | -
Uroporphyrinogen decarboxylase (uroporphyrinogen III) | 4 H+ + Uroporphyrinogen III → 4 CO2 + Coproporphyrinogen III | cytosol | 4.1.1.37 | WP_014404249.1 | -
Glutamyl-tRNA reductase | L-Glutamyl-tRNA(Glu) + H+ + NADPH → L-Glutamate 1-semialdehyde + NADP+ + TRNA (Glu) | cytosol | 1.2.1.70 | WP_014402082.1 | -
Glutamyl-tRNA synthetase | ATP + L-Glutamate + TRNA (Glu) → AMP + L-Glutamyl-tRNA(Glu) + Diphosphate | cytosol | 6.1.1.24 | WP_014402222.1 or WP_014402399.1 | -